Organism: Mus musculus (translated from human by orthology)

Regulation collected from pathway and interaction resources:
- Ar (Androgen receptor) regulates transcription of [this gene product] [HTRIdb; PMID 20610535]

Target: Cryzl1
Identifier: Q921W4
Protein name: Ferry endosomal RAB5 effector complex subunit 4